Organism: Hypericibacter adhaerens. Proteins placed by automatic annotation (unreviewed entries).

Sub-pathway: lipid IV(A) from (3R)-3-hydroxytetradecanoyl-[acyl-carrier-protein] and UDP-N-acetyl-alpha-D-glucosamine
Step 1 of 6: acyl-[acyl-carrier-protein]--UDP-N-acetylglucosamine O-acyltransferase (EC 2.3.1.129). Genes: lpxA (FRZ61_22610, A0A5J6MYE9)
  a (3R)-hydroxyacyl-[ACP] + UDP-N-acetyl-alpha-D-glucosamine = a UDP-3-O-[(3R)-3-hydroxyacyl]-N-acetyl-alpha-D-glucosamine + holo-[ACP] [RHEA:67812]
Step 2 of 6: UDP-3-O-acyl-N-acetylglucosamine deacetylase (EC 3.5.1.108). Genes: lpxC (FRZ61_11380, A0A5J6N2P8)
  a UDP-3-O-[(3R)-3-hydroxyacyl]-N-acetyl-alpha-D-glucosamine + H2O = a UDP-3-O-[(3R)-3-hydroxyacyl]-alpha-D-glucosamine + acetate [RHEA:67816]
Step 6 of 6: tetraacyldisaccharide 4'-kinase (EC 2.7.1.130). Genes: lpxK (FRZ61_07450, A0A5J6MVR2)
  a lipid A disaccharide + ATP = a lipid IVA + ADP + H(+) [RHEA:67840]

Pathway: lipid IV(A) biosynthesis (glycolipid biosynthesis) in Hypericibacter adhaerens.
